# RNA degradation - Comamonas aquatica
KEGG pathway caqt03018
Organism: Comamonas aquatica (Prokaryotes > Bacteria > Betaproteobacteria > Comamonas)
The steps and any description are KEGG's general ones. This genome's genes are matched to them by orthology.
Class: Genetic Information Processing > Folding, sorting and degradation

[Genes]
KAQ61_00770: RNA pyrophosphohydrolase [K08311; EC 3.6.1.-]
KAQ61_01875: Rne/Rng family ribonuclease [K08300; EC 3.1.26.12]
eno (KAQ61_02740): phosphopyruvate hydratase [K01689; EC 4.2.1.11]
pnp (KAQ61_02385): polyribonucleotide nucleotidyltransferase [K00962; EC 2.7.7.8]
KAQ61_10760: DEAD/DEAH box helicase [K11927; EC 5.6.2.7]
KAQ61_11345: DEAD/DEAH box helicase [K11927; EC 5.6.2.7]
KAQ61_04390: DEAD/DEAH box helicase [K11927; EC 5.6.2.7]
rnr (KAQ61_03920): ribonuclease R [K12573; EC 3.1.13.1]
recQ (KAQ61_16830): DNA helicase RecQ [K03654; EC 5.6.2.4]
rho (KAQ61_10325): transcription termination factor Rho [K03628]
dnaK (KAQ61_02165): molecular chaperone DnaK [K04043]
groL (KAQ61_14175): chaperonin GroEL [K04077; EC 5.6.1.7]
hfq (KAQ61_10630): RNA chaperone Hfq [K03666]
ppk1 (KAQ61_10385): polyphosphate kinase 1 [K00937; EC 2.7.4.1]
ppk2 (KAQ61_02065): polyphosphate kinase 2 [K22468; EC 2.7.4.34]
ppk2 (KAQ61_02980): polyphosphate kinase 2 [K22468; EC 2.7.4.34]
pcnB (KAQ61_11190): polynucleotide adenylyltransferase PcnB [K00970; EC 2.7.7.19]
